AGORA2 Parasutterella excrementihominis YIT 11859: Inositol phosphate metabolism
Organism: Parasutterella excrementihominis YIT 11859
3 reactions and 1 gene.
Reactions are grouped by the subsystem they have in other AGORA2 strains.

1. Myo-Inositol 1-Phosphatase, EC 3.1.3.25
   H2O + 1D-myo-inositol 1-phosphate(2-) → myo-inositol + phosphate  (cytoplasm)
   Genes: g.3277.peg.2088

2. Myo-Inositol 3-Phosphatase, EC 3.1.3.25
   H2O + 1D-myo-inositol 3-phosphate(2-) → myo-inositol + phosphate  (cytoplasm)
   Genes: g.3277.peg.2088

3. Myo-Inositol 4-Phosphatase, EC 3.1.3.25
   H2O + 1D-myo-inositol 4-phosphate(2-) → myo-inositol + phosphate  (cytoplasm)
   Genes: g.3277.peg.2088